A KEGG organism pathway
Organism: Paenibacillus lautus (Prokaryotes > Bacteria > Bacilli > Paenibacillus)
The steps and any description are KEGG's general ones. This genome's genes are matched to them by orthology.

Genes
  D5F53_00405: undecaprenyl/decaprenyl-phosphate alpha-N-acetylglucosaminyl 1-phosphate transferase [K02851; EC 2.7.8.33, 2.7.8.35]
  D5F53_13220: MBOAT family protein [K19294]
  D5F53_19495: glycosyltransferase family 2 protein [K11936; EC 2.4.1.-]
  D5F53_30720: glycosyltransferase family 2 protein [K11936; EC 2.4.1.-]
  cysE (D5F53_01030): serine O-acetyltransferase [K00640; EC 2.3.1.30]

The pathway described above: Exopolysaccharide biosynthesis - Paenibacillus lautus
KEGG pathway plw00543
Class: Metabolism > Glycan biosynthesis and metabolism
